Reactions with no subsystem in Lactobacillus ghanensis DSM 18630
Subsystem of EMBL GEMs Lactobacillus ghanensis DSM 18630, a genome-scale metabolic model of Lactobacillus ghanensis DSM 18630. It holds 13 reactions and 10 genes.

1. Cystathionine b synthase (CYSTS_2)
   L-Homocysteine + L-Serine → H2O + L Cystathionine  (cytosol)
   Genes: FC89_RS00385

2. Cystathionine g lyase (CYSTGL_1)
   H2O + L Cystathionine → 2-Oxobutanoate + L-Cysteine + Ammonium  (cytosol)
   Genes: FC89_RS10825

3. SCYSSL (SCYSSL_1)
   2 Reduced glutathione + S-Sulfo-L-cysteine ⇌ L-Cysteine + Oxidized glutathione + H+ + Sulfite  (cytosol)

4. Biomass reaction (Growth)
   0.000215957 10-Formyltetrahydrofolate + 0.497466 L-Alanine + 0.000215957 S-Adenosyl-L-methionine + 0.286451 L-Arginine + 0.233442 L-Asparagine + 0.233442 L-Aspartate + 52.4155 ATP + 0.00504062 Calcium + 0.00504062 Chloride + 0.000557809 CoA + 9.68419e-05 Co2+ + 0.129292 CTP + 0.000686609 Cu2+ + 0.0886878 L-Cysteine + 0.0253397 DATP + 0.0261638 DCTP + 0.0261638 DGTP + 0.0253397 DTTP + 0.000215957 FAD + 0.00650293 Fe2+ + 0.00756142 Fe3+ + 0.254849 L-Glutamine + 0.254849 L-Glutamate + 0.59329 Glycine + 0.208303 GTP + 47.0666 H2O + 0.0917461 L-Histidine + 0.281354 L-Isoleucine + 0.189029 Potassium + 0.436303 L-Leucine + 0.332324 L-Lysine + 0.148832 L-Methionine + 0.00840103 Magnesium + 0.000215957 5,10-Methylenetetrahydrofolate + 0.000669178 Mn2+ + 9.68419e-05 Menaquinol 8 + 0.00177318 NAD+ + 0.000432883 NADP+ + 0.179414 L-Phenylalanine + 0.214074 L-Proline + 0.000215957 Pyridoxal 5'-phosphate + 0.000215957 Riboflavin + 0.208977 L-Serine + 0.004201 Sulfate + 0.000215957 5,6,7,8-Tetrahydrofolate + 0.000215957 Thiamine diphosphate + 0.245675 L-Threonine + 0.0550478 L-Tryptophan + 0.133541 L-Tyrosine + 0.0968419 Undecaprenyl-diphospho-N-acetylmuramoyl-(N-acetylglucosamine)-L-ala-D-glu-meso-2,6-diaminopimeloyl-D-ala-D-ala + 0.139553 UTP + 0.409798 L-Valine + 0.000330231 Zinc → 52.2462 ADP + 52.2462 H+ + 52.242 Phosphate + 0.749462 Diphosphate  (cytosol)

5. Glutathione peroxidase (GTHPe_1)
   Oxidized glutathione + 2 H2O ⇌ 2 Reduced glutathione + Hydrogen peroxide  (extracellular space)
   Genes: FC89_RS03595

6. 3 hydroxyacyl CoA dehydrogenase  acetoacetyl CoA (HACD1_2)
   Acetoacetyl-CoA + H+ + NADH ⇌ NAD+ + S 3 Hydroxybutyryl CoA  (cytosol)
   Genes: FC89_RS06670

7. 3 hydroxyacyl CoA dehydratase  3 hydroxybutanoyl CoA (ECOAH1_2)
   S 3 Hydroxybutyryl CoA ⇌ Crotonoyl-CoA + H2O  (cytosol)

8. IMP cyclohydrolase (ICH), EC 3.5.4.10
   5-Formamido-1-(5-phospho-D-ribosyl)imidazole-4-carboxamide → H2O + IMP  (cytosol)
   Genes: purH

9. Acetohydroxy acid isomeroreductase (KARA1i), EC 1.1.1.86
   (S)-2-Acetolactate + H+ + NADPH → (R)-2,3-Dihydroxy-3-methylbutanoate + NADP+  (cytosol)
   Genes: ilvC

10. Phosphoglycerate mutase (PGM_1), EC 5.4.2.12
   3-Phospho-D-glycerate ⇌ D-Glycerate 2-phosphate  (cytosol)
   Genes: FC89_RS02230

11. Pyruvate synthase (POR_2)
   CoA + Pyruvate + Ferredoxin (oxidized form 4:2) ⇌ Acetyl-CoA + CO2 + H+ + Ferredoxin (reduced form 4:2)  (cytosol)
   Genes: WP_083485441.1

12. Hydroxymethylglutaryl CoA synthase (ir) (HMGCOASi), EC 2.3.3.10
   Acetoacetyl-CoA + Acetyl-CoA + H2O → CoA + H+ + Hydroxymethylglutaryl CoA  (cytosol)
   Genes: FC89_RS02495

13. Hydroxymethylglutaryl CoA reductase (ir) (HMGCOARi), EC 1.1.1.34
   2 H+ + 2 NADPH + Hydroxymethylglutaryl CoA → CoA + 2 NADP+ + R Mevalonate  (cytosol)
   Genes: FC89_RS00660